Organism: Eragrostis tef

Inferred computationally, by protein orthology, from the curated rice pathway; names of forms and residue numbers follow that pathway's proteins.

Steps (the source gives no order; links and order are inferred where one step's product is used by another):

(1) Export of Fe(II)-NA from xylem cell to extracellular space
Reaction: Fe(II)-NA [cytosol] → Fe(II)-NA [extracellular region]
Where:
  Fe(II)-NA = complex of nicotianamine, Fe2+
  nicotianamine = (S,S,S)-nicotianamine
Next: step 2

(2) Import of Fe(II)-NA from extracelluar space to phloem cell
Reaction: Fe(II)-NA [extracellular region] → Fe(II)-NA [cytosol]
Enzyme or catalyst: Homologues of YSL2 [plasma membrane], iron-nicotianamine transmembrane transporter activity
Where:
  Homologues of YSL2 = any of Et_1A_008454, Et_1B_013268
Next: step 1

(3) DMA efflux mediated by TOM1
Reaction: 2'-deoxymugineic acid [cytosol] → 2'-deoxymugineic acid [extracellular region]
Enzyme or catalyst: Homologues of TOM1 [plasma membrane], transmembrane transporter activity
Where:
  Homologues of TOM1 = any of Et_6B_049364, Et_10A_001167
Follows, from another pathway: Synthesis of DMA

(4) Fe(II) influx through NRAMP1 membrane transporter
Reaction: Fe2+ [extracellular region] → Fe2+ [cytosol]
Enzyme or catalyst: Homologues of NRAMP1 [plasma membrane], iron ion transmembrane transporter activity
Where:
  Homologues of NRAMP1 = any of Et_5A_041073, Et_5B_043771

(5) DMA efflux mediated by TOM2
Reaction: 2'-deoxymugineic acid [cytosol] → 2'-deoxymugineic acid [extracellular region]
Enzyme or catalyst: Et_6A_046737 [plasma membrane], transmembrane transporter activity
Follows, from another pathway: Synthesis of DMA

Participating genes (7): Et_10A_001167, Et_1A_008454, Et_1B_013268, Et_5A_041073, Et_5B_043771, Et_6A_046737, Et_6B_049364

Name of the pathway: Iron uptake and transport in root vascular system
Plant Reactome R-ETE-9025727; GO: iron ion transport (GO:0006826)

Part of: Response to iron deficiency